Organism: Serratia oryzae. Proteins placed by automatic annotation (unreviewed entries).

Sub-pathway: CMP-3-deoxy-D-manno-octulosonate from 3-deoxy-D-manno-octulosonate and CTP
Step 1 of 1: 3-deoxy-manno-octulosonate cytidylyltransferase (EC 2.7.7.38). Genes: kdsB (BMI79_10910, A0A1S8CKL8)
  3-deoxy-alpha-D-manno-oct-2-ulosonate + CTP = CMP-3-deoxy-beta-D-manno-octulosonate + diphosphate [RHEA:23448]

Pathway: CMP-3-deoxy-D-manno-octulosonate biosynthesis (nucleotide-sugar biosynthesis) in Serratia oryzae.
